Protein homeostasis > protein quality control > ER Quality Control (ERQC) machinery
Saccharum spontaneum, MapMan bin assignment (PLAZA 5.0)

Identifier: 19.1.1
Parent bin: Protein homeostasis > protein quality control
Child terms with annotated genes: Protein homeostasis > protein quality control > ER Quality Control (ERQC) machinery > calnexin/calreticulin chaperone system (28); Protein homeostasis > protein quality control > ER Quality Control (ERQC) machinery > BiP chaperone system (41)

Protein homeostasis > protein quality control > ER Quality Control (ERQC) machinery > calnexin/calreticulin chaperone system (28):
- Sspon.01G0047800-1B
- Sspon.01G0047800-2D
- Sspon.02G0021530-1A
- Sspon.02G0021530-2B
- Sspon.02G0021530-3D
- Sspon.03G0001210-2B
- Sspon.03G0039430-1C
- Sspon.03G0039430-1P
- Sspon.03G0039430-2D
- Sspon.03G0039590-1C
- Sspon.03G0040600-1C
- Sspon.04G0001170-1P
- Sspon.04G0001170-2D
- Sspon.04G0003780-1A
- Sspon.04G0003780-2B
- Sspon.04G0003780-3D
- Sspon.05G0012190-1A
- Sspon.05G0012190-2C
- Sspon.05G0012190-3D
- Sspon.07G0000940-1A
- Sspon.07G0000940-1T
- Sspon.07G0000940-2B
- Sspon.07G0000940-3C
- Sspon.07G0000940-4D
- Sspon.07G0011010-1A
- Sspon.07G0011010-2B
- Sspon.07G0011010-3C
- Sspon.07G0011010-4D

Protein homeostasis > protein quality control > ER Quality Control (ERQC) machinery > BiP chaperone system (41):
- Sspon.07G0011510-2B
- Sspon.01G0037890-2C
- Sspon.07G0011510-1A
- Sspon.01G0037890-1B
- Sspon.03G0007320-2B
- Sspon.07G0012520-2B
- Sspon.04G0004510-1A
- Sspon.07G0011510-1P
- Sspon.03G0007320-1P
- Sspon.03G0007340-2C
- Sspon.04G0005100-2B
- Sspon.01G0052320-1P
- Sspon.07G0012520-4D
- Sspon.03G0007320-3C
- Sspon.06G0005680-2B
- Sspon.03G0007320-1A
- Sspon.08G0003620-3C
- Sspon.03G0014740-1A
- Sspon.03G0007320-4D
- Sspon.04G0005100-4D
- Sspon.03G0007340-1A
- Sspon.01G0052320-1C
- Sspon.06G0005680-3D
- Sspon.07G0011510-4D
- Sspon.06G0005680-1A
- Sspon.03G0014740-2B
- Sspon.06G0005680-1P
- Sspon.07G0011510-3C
- Sspon.02G0039170-2D
- Sspon.08G0003620-2B
- Sspon.07G0012520-3C
- Sspon.02G0039170-1B
- Sspon.03G0014740-3C
- Sspon.04G0004520-1A
- Sspon.08G0003620-4D
- Sspon.04G0005100-1A
- Sspon.07G0012520-1A
- Sspon.04G0004510-2D
- Sspon.01G0052320-2D
- Sspon.01G0052320-2P
- Sspon.06G0005700-3C
